NAD(+) biosynthesis in Haloarcula pellucida

Class: Cofactor biosynthesis. Proteins placed by automatic annotation (unreviewed entries).

Sub-pathway: NAD(+) from deamido-NAD(+) (ammonia route)
Step 1 of 1: NAD(+) synthase (EC 6.3.1.5). Genes: GCM10009030_17030 (A0A830GLU3), nadE (GCM10009030_36420, A0A830GRY8)
  deamido-NAD(+) + NH4(+) + ATP = AMP + diphosphate + NAD(+) + H(+) [RHEA:21188]

Sub-pathway: NAD(+) from nicotinamide D-ribonucleotide
Step 1 of 1: nicotinamide-nucleotide adenylyltransferase (EC 2.7.7.1). Genes: GCM10009030_01190 (A0A830GGE1)
  beta-nicotinamide D-ribonucleotide + ATP + H(+) = diphosphate + NAD(+) [RHEA:21360]

Sub-pathway: quinolinate from iminoaspartate
Step 1 of 1: quinolinate synthase (EC 2.5.1.72). Genes: nadA (GCM10009030_18110, A0A830GKW8)
  iminosuccinate + dihydroxyacetone phosphate = quinolinate + phosphate + 2 H2O + H(+) [RHEA:25888]

Sub-pathway: nicotinate D-ribonucleotide from quinolinate
Step 1 of 1: nicotinate-nucleotide diphosphorylase (carboxylating) (EC 2.4.2.19). Genes: GCM10009030_18090 (A0A830GL48)
  nicotinate beta-D-ribonucleotide + CO2 + diphosphate = quinolinate + 5-phospho-alpha-D-ribose 1-diphosphate + 2 H(+) [RHEA:12733]

Not placed at a step:
Other members. Genes: GCM10009030_18100 (A0A830GLD7)
